One subsystem of Clostridium_fungisolvens_TW1 (FreilichLab/Supplementary_methanogenesis), a genome-scale metabolic model of Clostridium fungisolvens: 7 reactions and 5 genes.
The model file names no subsystems; reactions are grouped by the subsystem or pathway that their identifiers have in BiGG, VMH, KEGG or MetaCyc, so a group may be only a fragment of its pathway.

- 4-Hydroxybenzoate + O2 + H+ + NADPH → NADP + Protocatechuate + H2O in the cytosol_0. 4-hydroxybenzoate,NADPH:oxygen oxidoreductase (3-hydroxylating) (EC 1.14.13.2, 1.14.13.33), no gene assigned.
- 4-Carboxy-2-hydroxymuconate semialdehyde + H2O ⇌ 4-Methylene-2-oxoglutarate + H+ + Formate in the cytosol_0. rxn11610 (EC 3.7.1.-), encoded by fig_6666666_901739_peg_3807.
- Catechol + O2 → H+ + 2-Hydroxymuconic semialdehyde in the cytosol_0. Catechol:oxygen 2,3-oxidoreductase(decyclizing) (EC 1.13.11.2), no gene assigned.
- 2-Hydroxymuconic semialdehyde + H2O → H+ + Formate + Oxopent-4-enoate in the cytosol_0. 2-hydroxymuconate-semialdehyde formylhydrolase (EC 3.7.1.9), no gene assigned.
- H+ + 4-Carboxymuconolactone → CO2 + 3-oxoadipate-enol-lactone in the cytosol_0. 4-Carboxymuconolactone carboxy-lyase (EC 4.1.1.44), encoded by fig_6666666_901739_peg_3342 or fig_6666666_901739_peg_3343 or fig_6666666_901739_peg_1504.
- 2 H2O + 6-Ketoxycyclohex-1-ene-1-carboxyl-CoA ⇌ 3-Hydroxypimelyl-CoA + H+ in the cytosol_0. rxn03873 (EC 3.7.1.-, 3.7.1.21), encoded by fig_6666666_901739_peg_3807.
- (S)-3-Hydroxybutyryl-CoA + NADP ⇌ Acetoacetyl-CoA + H+ + NADPH in the cytosol_0. (S)-3-Hydroxybutanoyl-CoA:NADP+ oxidoreductase (EC 1.1.1.157), encoded by fig_6666666_901739_peg_3721.

Subsystem: Benzoate degradation